# RNA polymerase - Epargyreus clarus
KEGG pathway eclr03020
Organism: Epargyreus clarus (Eukaryotes > Animals > Insects > Lepidoptera)
Derived from the reference map by orthology, which does not show that the pathway is active here.
Only part of this genome's gene assignments is listed here.
Class: Genetic Information Processing > Transcription

Genes
  RpI1 (140757286): DNA-directed RNA polymerase I subunit RPA1 [K02999; EC 2.7.7.6]
  RpI12 (140757974): DNA-directed RNA polymerase I subunit RPA12 [K03000]
  RpI135 (140745737): DNA-directed RNA polymerase I subunit RPA2 [K03002; EC 2.7.7.6]
  Polr1F (140744344): DNA-directed RNA polymerase I subunit RPA43 [K03004]
  Polr1E (140755602): DNA-directed RNA polymerase I subunit RPA49 [K03005]
  140748598: DNA-directed RNA polymerase II subunit RPB1 [K03006; EC 2.7.7.6]
  RpII215 (140753585): DNA-directed RNA polymerase II subunit RPB1 [K03006; EC 2.7.7.6]
  Rpb10 (140754775): DNA-directed RNA polymerases I, II, and III subunit RPABC5 [K03007]
  Rpb11 (140753551): DNA-directed RNA polymerase II subunit RPB11 [K03008]
  Rpb12 (140750855): DNA-directed RNA polymerases I, II, and III subunit RPABC4 [K03009]
  RpII140 (140748111): DNA-directed RNA polymerase II subunit RPB2 [K03010; EC 2.7.7.6]
  RpII33 (140742729): DNA-directed RNA polymerase II subunit RPB3 [K03011]
  Rpb5 (140752106): DNA-directed RNA polymerases I, II, and III subunit RPABC1 [K03013]
  RpII18 (140745435): DNA-directed RNA polymerases I, II, and III subunit RPABC2 [K03014]
  Rpb8 (140751355): DNA-directed RNA polymerases I, II, and III subunit RPABC3 [K03016]
  Polr3K (140746096): DNA-directed RNA polymerase III subunit RPC11 [K03019]
  l(2)37Cg (140751861): DNA-directed RNA polymerases I and III subunit RPAC2 [K03020]
  RpIII128 (140753586): DNA-directed RNA polymerase III subunit RPC2 [K03021; EC 2.7.7.6]
  Polr3H (140755816): DNA-directed RNA polymerase III subunit RPC8 [K03022]
  Polr3F (140742760): DNA-directed RNA polymerase III subunit RPC6 [K03025]
  Polr1C (140742753): DNA-directed RNA polymerases I and III subunit RPAC1 [K03027]
  Polr3E (140744203): DNA-directed RNA polymerase III subunit RPC5 [K14721]
  Polr2M (140753349): DNA-directed RNA polymerase II subunit GRINL1A [K21987]
  Polr3I (140753490): DNA-directed RNA polymerase III subunit RPC9 [K25304]
